Pathway: Citrate cycle (TCA cycle) - Lentilactobacillus terminaliae
KEGG pathway ltm00020
Organism: Lentilactobacillus terminaliae (Prokaryotes > Bacteria > Bacilli > Lentilactobacillus)
Projected from a reference pathway through KEGG orthologs, so not all of it need apply to this organism.
Only part of this genome's gene assignments is listed here.
Class: Metabolism > Carbohydrate metabolism

Reactions:
Enzyme N6-(dihydrolipoyl)lysine <=> Enzyme N6-(lipoyl)lysine. Enzyme N6-(dihydrolipoyl)lysine + NAD+ <=> Enzyme N6-(lipoyl)lysine + NADH + H+ (R07618, EC 1.8.1.4). Catalysed by dihydrolipoyl dehydrogenase: lpdA (O0236_007840).
Pyruvate + Thiamin diphosphate => 2-(alpha-Hydroxyethyl)thiamine diphosphate. Pyruvate + Thiamin diphosphate <=> 2-(alpha-Hydroxyethyl)thiamine diphosphate + CO2 (R00014, EC 1.2.4.1). Catalysed by pyruvate dehydrogenase E1 component subunit alpha: pdhA (O0236_007855); pyruvate dehydrogenase E1 component subunit beta: O0236_007850.
2-(alpha-Hydroxyethyl)thiamine diphosphate + Enzyme N6-(lipoyl)lysine <=> [Dihydrolipoyllysine-residue acetyltransferase] S-acetyldihydrolipoyllysine + Thiamin diphosphate (R03270, EC 1.2.4.1). Catalysed by pyruvate dehydrogenase E1 component subunit alpha: pdhA; pyruvate dehydrogenase E1 component subunit beta: O0236_007850.
